Organism: Manihot esculenta
Source: MapMan bin assignment (MapMan store resource 540)

Auxin efflux transporter (11):
LOC110606676, LOC110630993, LOC110617141, LOC110620631, LOC110605566, manes.s018500, LOC110605255, LOC110616658, manes.09g184600, LOC110601880, LOC110620153

Auxin transporter (9):
- LOC110600125 (protein PIN-LIKES 2)
- LOC110605807 (protein PIN-LIKES 3)
- LOC110606692 (protein PIN-LIKES 3)
- LOC110609209 (protein PIN-LIKES 7)
- LOC110609865 (protein PIN-LIKES 7)
- LOC110617150 (protein PIN-LIKES 2)
- LOC110619793 (protein PIN-LIKES 2)
- LOC110623654 (protein PIN-LIKES 3)
- LOC110623749 (protein PIN-LIKES 6)

MapMan bin: Solute transport > carrier-mediated transport > BART superfamily > AEC family
Identifier: 24.2.5.2
Parent bin: Solute transport > carrier-mediated transport > BART superfamily
Child terms with annotated genes: Solute transport > carrier-mediated transport > BART superfamily > AEC family > auxin efflux transporter (PIN) (11); Solute transport > carrier-mediated transport > BART superfamily > AEC family > auxin transporter (PILS) (9)
